CTP biosynthesis via de novo pathway in Hymenobacter gummosus

Class: Pyrimidine metabolism. Proteins placed by automatic annotation (unreviewed entries).

Sub-pathway: UDP from UMP (UMPK route)
Step 1 of 1: UMP kinase (EC 2.7.4.22). Genes: pyrH (EJV47_00400, A0A431U8E9)
  UMP + ATP = UDP + ADP [RHEA:24400]

Sub-pathway: CTP from UDP
Step 2 of 2: CTP synthase (glutamine hydrolyzing) (EC 6.3.4.2). Genes: pyrG (EJV47_21255, A0A431TX92)
  UTP + L-glutamine + ATP + H2O = CTP + L-glutamate + ADP + phosphate + 2 H(+) [RHEA:26426]
  UTP + NH4(+) + ATP = CTP + ADP + phosphate + 2 H(+) [RHEA:16597]
  L-glutamine + H2O = L-glutamate + NH4(+) [RHEA:15889]
